Tricarboxylic acid cycle in Halomonas binhaiensis

Class: Carbohydrate metabolism. Proteins placed by automatic annotation (unreviewed entries).

Sub-pathway: isocitrate from oxaloacetate
Step 1 of 2: citrate synthase (unknown stereospecificity) (EC 2.3.3.16); citrate (Si)-synthase (EC 2.3.3.1). Genes: gltA (E4T21_05570, A0A5C1NH97)
  oxaloacetate + acetyl-CoA + H2O = citrate + CoA + H(+) [RHEA:16845]
Step 1 of 2: citrate synthase (unknown stereospecificity) (EC 2.3.3.16); citrate (Si)-synthase (EC 2.3.3.1); 2-methylcitrate synthase (EC 2.3.3.5). Genes: prpC (E4T21_05385, A0A5C1NCW6)
  oxaloacetate + acetyl-CoA + H2O = citrate + CoA + H(+) [RHEA:16845]
  propanoyl-CoA + oxaloacetate + H2O = (2S,3S)-2-methylcitrate + CoA + H(+) [RHEA:23780]
Step 2 of 2: aconitate hydratase (EC 4.2.1.3). Genes: acnA (E4T21_02875, A0A5C1NEH6)
  citrate = D-threo-isocitrate [RHEA:10336]
Step 2 of 2: aconitate hydratase (EC 4.2.1.3); 2-methylisocitrate dehydratase (EC 4.2.1.99). Genes: acnB (E4T21_10775, A0A5C1NJX2)
  citrate = D-threo-isocitrate [RHEA:10336]
  (2S,3R)-3-hydroxybutane-1,2,3-tricarboxylate = 2-methyl-cis-aconitate + H2O [RHEA:17941]

Sub-pathway: succinate from succinyl-CoA (ligase route)
Step 1 of 1: succinate--CoA ligase (ADP-forming) (EC 6.2.1.5); succinate--CoA ligase (GDP-forming) (EC 6.2.1.4). Genes: sucD (E4T21_05615, A0A5C1NF74), sucC (E4T21_05610, A0A5C1NFT4)
  succinate + ATP + CoA = succinyl-CoA + ADP + phosphate [RHEA:17661]
  GTP + succinate + CoA = succinyl-CoA + GDP + phosphate [RHEA:22120]

Sub-pathway: fumarate from succinate (eukaryal route)
Step 1 of 1: succinate dehydrogenase (EC 1.3.5.1). Genes: E4T21_05585 (A0A5C1NBJ3)
  a quinone + succinate = fumarate + a quinol [RHEA:40523]

Sub-pathway: (S)-malate from fumarate
Step 1 of 1: fumarate hydratase (EC 4.2.1.2). Genes: fumC (E4T21_08700, A0A5C1NED6)
  (S)-malate = fumarate + H2O [RHEA:12460]

Not placed at a step:
Other members. Genes: sdhD (E4T21_05580, A0A5C1NDM0)
